# Protein homeostasis > protein quality control > Hsp90 chaperone system > chaperone (Hsp90)

Organism: Schrenkiella parvula
Source: MapMan bin assignment (PLAZA 5.0)

Genes assigned to this bin (7):
Sp2g14740 Sp6g17850 Sp1g26840 Sp3g06700 Sp7g22160 Sp6g14810 Sp7g24520

Identifier: 19.1.6.1
Parent bin: Protein homeostasis > protein quality control > Hsp90 chaperone system
